A KEGG organism pathway
Organism: Plantactinospora sp. BB1 (Prokaryotes > Bacteria > Actinomycetota > Plantactinospora)
The steps and any description are KEGG's general ones. This genome's genes are matched to them by orthology.

Reactions
  Palmitoyl-CoA => 3-Dehydrosphinganine. Palmitoyl-CoA + L-Serine <=> 3-Dehydrosphinganine + CoA + CO2 (R01281, EC 2.3.1.50). Catalysed by serine palmitoyltransferase: C6W10_21280.
  Sphingosine 1-phosphate => Ethanolamine phosphate. Sphingosine 1-phosphate <=> Ethanolamine phosphate + Hexadecenal (R06516, EC 4.1.2.27). Catalysed by sphinganine-1-phosphate aldolase: C6W10_25090.
  Sphinganine 1-phosphate => Ethanolamine phosphate. Sphinganine 1-phosphate <=> Ethanolamine phosphate + Hexadecanal (R02464, EC 4.1.2.27). Catalysed by sphinganine-1-phosphate aldolase: C6W10_25090.
  Digalactosylceramide => Galactosylceramide. Digalactosylceramide + H2O <=> Galactosylceramide + D-Galactose (R04019, EC 3.2.1.22). Catalysed by alpha-galactosidase: C6W10_17535, C6W10_18080, C6W10_18085, C6W10_31525.
  Lactosylceramide => Glucosylceramide. Lactosylceramide + H2O <=> Glucosylceramide + D-Galactose (R03355, EC 3.2.1.23). Catalysed by beta-galactosidase: C6W10_20945.
  Gangliotriaosylceramide-II3 sulfate => Lactosylceramide sulfate. Gangliotriaosylceramide-II3 sulfate + H2O <=> Lactosylceramide sulfate + N-Acetyl-D-galactosamine (R12963, EC 3.2.1.52). Catalysed by hexosaminidase: C6W10_17210, C6W10_34830.
  Globoside => alpha-D-Galactosyl-(1->4)-beta-D-galactosyl-(1->4)-beta-D-glucosyl-(1<->1)-ceramide. alpha-D-Galactosyl-(1->4)-beta-D-galactosyl-(1->4)-beta-D-glucosyl-(1<->1)-ceramide + N-Acetyl-D-galactosamine <=> Globoside + H2O (R04184, EC 3.2.1.52). Catalysed by hexosaminidase: C6W10_17210, C6W10_34830.
  alpha-D-Galactosyl-(1->4)-beta-D-galactosyl-(1->4)-beta-D-glucosyl-(1<->1)-ceramide => Lactosylceramide. alpha-D-Galactosyl-(1->4)-beta-D-galactosyl-(1->4)-beta-D-glucosyl-(1<->1)-ceramide + H2O <=> D-Galactose + Lactosylceramide (R03618, EC 3.2.1.22). Catalysed by alpha-galactosidase: C6W10_17535, C6W10_18080, C6W10_18085, C6W10_31525.
  N-Acetyl-D-galactosaminyl-(N-acetylneuraminyl)-D-galactosyl-D-glucosylceramide => GM3. N-Acetyl-D-galactosaminyl-(N-acetylneuraminyl)-D-galactosyl-D-glucosylceramide + H2O <=> GM3 + N-Acetyl-D-galactosamine (R04586, EC 3.2.1.52). Catalysed by hexosaminidase: C6W10_17210, C6W10_34830.
  GA2 => Lactosylceramide. GA2 + H2O <=> Lactosylceramide + N-Acetyl-D-galactosamine (R03492, EC 3.2.1.52). Catalysed by hexosaminidase: C6W10_17210, C6W10_34830.

This pathway is Sphingolipid metabolism - Plantactinospora sp. BB1.
KEGG pathway plat00600
Class: Metabolism > Lipid metabolism
